A KEGG organism pathway
Organism: Halobacillus mangrovi (Prokaryotes > Bacteria > Bacilli > Halobacillus)
Genes are placed on KEGG's reference pathway by orthology. The organism may not use every step.

[Reactions]
L-Tyrosine <=> 3-(4-Hydroxyphenyl)pyruvate. L-Tyrosine + 2-Oxoglutarate <=> 3-(4-Hydroxyphenyl)pyruvate + L-Glutamate (R00734, EC 2.6.1.1, 2.6.1.9). Catalysed by aspartate aminotransferase: HM131_10695; histidinol-phosphate aminotransferase: HM131_10565, HM131_18445.
Prephenate => 3-(4-Hydroxyphenyl)pyruvate. Prephenate + NAD+ <=> 3-(4-Hydroxyphenyl)pyruvate + CO2 + NADH + H+ (R01728, EC 1.3.1.12). Catalysed by prephenate dehydrogenase: HM131_10570.

This pathway is Novobiocin biosynthesis - Halobacillus mangrovi.
KEGG pathway hmn00401
Class: Metabolism > Biosynthesis of other secondary metabolites
